Predicted complex ANKRD49-ARFGAP3-CSNK1A1L-EPB41 and others
Organism: Homo sapiens
Complex Portal accession: CPX-22953

Components:
FAM107A (Actin-associated protein FAM107A, UniProt O95990)
EPB41 (Protein 4.1, UniProt P11171)
CSNK1A1L (Casein kinase I isoform alpha-like, UniProt Q8N752)
ANKRD49 (Ankyrin repeat domain-containing protein 49, UniProt Q8WVL7)
ARFGAP3 (ADP-ribosylation factor GTPase-activating protein 3, UniProt Q9NP61)
FKBPL (FK506-binding protein-like, UniProt Q9UIM3)

hu.MAP: huMAP3_12217.1
Evidence: machine learning method evidence used in automatic assertion (ECO:0008004)